Mismatch repair - Arenibacter algicola
KEGG pathway aalg03430
Organism: Arenibacter algicola (Prokaryotes > Bacteria > Bacteroidota > Arenibacter)
Derived from the reference map by orthology, which does not show that the pathway is active here.
Class: Genetic Information Processing > Replication and repair

Genes
- AREALGSMS7_02429: DNA mismatch repair protein MutS [K03555]
- AREALGSMS7_03918: endonuclease MutS2 [K07456]
- mutL (AREALGSMS7_02687): DNA mismatch repair protein MutL [K03572]
- AREALGSMS7_03886: ATP-dependent DNA helicase PcrA [K03657; EC 5.6.2.4]
- recJ (AREALGSMS7_01078): single-stranded-DNA-specific exonuclease RecJ [K07462; EC 3.1.-.-]
- AREALGSMS7_00594: single-stranded DNA-binding protein [K03111]
- AREALGSMS7_00907: single-stranded DNA-binding protein [K03111]
- AREALGSMS7_01135: single-stranded DNA-binding protein [K03111]
- AREALGSMS7_01818: single-stranded DNA-binding protein [K03111]
- AREALGSMS7_03496: single-stranded DNA-binding protein [K03111]
- AREALGSMS7_04041: single-stranded DNA-binding protein [K03111]
- AREALGSMS7_05018: single-stranded DNA-binding protein [K03111]
- AREALGSMS7_01916: DNA polymerase III subunit alpha [K02337; EC 2.7.7.7]
- AREALGSMS7_03209: DNA polymerase III subunit alpha [K02337; EC 2.7.7.7]
- dnaN (AREALGSMS7_03306): DNA polymerase III subunit beta [K02338; EC 2.7.7.7]
- AREALGSMS7_02853: DNA polymerase III subunit tau [K02343; EC 2.7.7.7]
- AREALGSMS7_03892: DNA polymerase III subunit delta [K02340; EC 2.7.7.7]
- AREALGSMS7_01431: DNA polymerase III subunit gamma/tau [K02341; EC 2.7.7.7]
- AREALGSMS7_00162: excinuclease ABC subunit C [K02342; EC 2.7.7.7]
- AREALGSMS7_03185: excinuclease ABC subunit C [K02342; EC 2.7.7.7]
- polC (AREALGSMS7_03313): DNA polymerase III PolC-type [K02342; EC 2.7.7.7]
- AREALGSMS7_04639: excinuclease ABC subunit C [K02342; EC 2.7.7.7]
- AREALGSMS7_04957: DNA polymerase III subunit epsilon [K02342; EC 2.7.7.7]
- ligA (AREALGSMS7_04665): DNA ligase [K01972; EC 6.5.1.2]
